Organism: Mycolicibacterium bacteremicum. Proteins placed by automatic annotation (unreviewed entries).

Member: trehalose-phosphatase (EC 3.1.3.12). Genes: BST17_13070 (A0A1W9YXC3)
  alpha,alpha-trehalose 6-phosphate + H2O = alpha,alpha-trehalose + phosphate [RHEA:23420]
Other members. Genes: BST17_00845 (A0A1W9Z413)

Pathway: trehalose biosynthesis (glycan biosynthesis) in Mycolicibacterium bacteremicum.
